A KEGG organism pathway
Organism: Mycoavidus sp. B2-EB (Prokaryotes > Bacteria > Betaproteobacteria > Mycoavidus)
Genes are placed on KEGG's reference pathway by orthology. The organism may not use every step.

## Reaction sequence 1 (genes listed for only part of it)
(1) Pyruvate => (R)-2-Methylmalate. Reaction R07399. No gene is listed for this step.
(2) (R)-2-Methylmalate <=> 2-Methylmaleate. (R)-2-Methylmalate <=> 2-Methylmaleate + H2O (R03896, EC 4.2.1.35). Catalysed by 3-isopropylmalate/(R)-2-methylmalate dehydratase large subunit: leuC (MPB2EB_1576); 3-isopropylmalate/(R)-2-methylmalate dehydratase small subunit: leuD (MPB2EB_1575).
(3) 2-Methylmaleate <=> D-erythro-3-Methylmalate. 2-Methylmaleate + H2O <=> D-erythro-3-Methylmalate (R03898, EC 4.2.1.35). Catalysed by 3-isopropylmalate/(R)-2-methylmalate dehydratase large subunit: leuC; 3-isopropylmalate/(R)-2-methylmalate dehydratase small subunit: leuD.
(4) D-erythro-3-Methylmalate <=> 2-Oxobutanoate. 2-Oxobutanoate + CO2 + NADH + H+ <=> D-erythro-3-Methylmalate + NAD+ (R00994, EC 1.1.1.85). Catalysed by 3-isopropylmalate dehydrogenase: leuB (MPB2EB_1262).

## Further reactions
- Pyruvate => (S)-2-Acetolactate. (S)-2-Acetolactate + CO2 <=> 2 Pyruvate (R00226, EC 2.2.1.6). Catalysed by acetolactate synthase I/II/III large subunit: ilvI (MPB2EB_0849); acetolactate synthase I/III small subunit: ilvH (MPB2EB_0850).
- Itaconate <=> Itaconyl-CoA. ATP + Itaconate + CoA <=> ADP + Orthophosphate + Itaconyl-CoA (R02404, EC 6.2.1.5). Catalysed by succinyl-CoA synthetase alpha subunit: sucD (MPB2EB_1363); succinyl-CoA synthetase beta subunit: sucC (MPB2EB_1364).
- (3S)-Citramalyl-CoA <=> Pyruvate. (3S)-Citramalyl-CoA <=> Acetyl-CoA + Pyruvate (R00237, EC 4.1.3.25). Catalysed by (S)-citramalyl-CoA lyase: MPB2EB_1671.

The pathway described above: C5-Branched dibasic acid metabolism - Mycoavidus sp. B2-EB
KEGG pathway myco00660
Class: Metabolism > Carbohydrate metabolism
